A KEGG organism pathway
Organism: Biomaibacter acetigenes (Prokaryotes > Bacteria > Clostridia > Biomaibacter)
Derived from the reference map by orthology, which does not show that the pathway is active here.
Only part of this genome's gene assignments is listed here.

Reaction sequence 1:
(1) L-Serine => O-Acetyl-L-serine. L-Serine + Acetyl-CoA <=> O-Acetyl-L-serine + CoA (R00586, EC 2.3.1.30). Catalysed by serine O-acetyltransferase: cysE (D2962_16035).
(2) O-Acetyl-L-serine + Hydrogen sulfide => L-Cysteine. O-Acetyl-L-serine + Hydrogen sulfide <=> L-Cysteine + Acetate (R00897, EC 2.5.1.47). Catalysed by cysteine synthase: cysK (D2962_10555).

Further reactions:
Sulfite <=> Hydrogen sulfide. Hydrogen sulfide + 3 NADP+ + 3 H2O <=> Sulfite + 3 NADPH + 3 H+ (R00858, EC 1.8.1.2). Catalysed by anaerobic sulfite reductase subunit C: asrC (D2962_02920); anaerobic sulfite reductase subunit A: asrA (D2962_02910); anaerobic sulfite reductase subunit B: asrB (D2962_02915).
3'-Phosphoadenylyl sulfate => Adenylyl sulfate. 3'-Phosphoadenylyl sulfate + H2O <=> Adenylyl sulfate + Orthophosphate (R00508, EC 3.1.3.7). Catalysed by bifunctional oligoribonuclease and PAP phosphatase NrnA: D2962_07660.
Sulfite <=> Hydrogen sulfide. Sulfite + 3 NADH + 3 H+ <=> Hydrogen sulfide + 3 NAD+ + 3 H2O (R10146). Catalysed by anaerobic sulfite reductase subunit C: asrC; anaerobic sulfite reductase subunit A: asrA; anaerobic sulfite reductase subunit B: asrB.
L-Homocysteine => Hydrogen sulfide. L-Homocysteine + H2O <=> Hydrogen sulfide + Ammonia + 2-Oxobutanoate (R01283, EC 4.4.1.2). Catalysed by cystathionine gamma-lyase / homocysteine desulfhydrase: D2962_10705.
L-Homoserine => O-Succinyl-L-homoserine. Succinyl-CoA + L-Homoserine <=> CoA + O-Succinyl-L-homoserine (R01777, EC 2.3.1.46). Catalysed by homoserine O-acetyltransferase/O-succinyltransferase: D2962_14510.

Other genes on the map:
D2962_16960: ABC transporter ATP-binding protein [K15555; EC 7.6.2.14]

The pathway described above: Sulfur metabolism - Biomaibacter acetigenes
KEGG pathway bacg00920
Class: Metabolism > Energy metabolism

Modules complete in this genome:
Cysteine biosynthesis, serine => cysteine (M00021)
